# RNA processing > pre-mRNA splicing > U12-type-intron-specific minor spliceosome > splicing factor (RGH3)

Organism: Cenchrus purpureus
Source: MapMan bin assignment (PLAZA 5.0)

Genes assigned to this bin (2):
- GWHGAORA024024
- GWHGAORA059436

Identifier: 16.2.4.3
Parent bin: RNA processing > pre-mRNA splicing > U12-type-intron-specific minor spliceosome
